Siroheme biosynthesis in Gillisia limnaea DSM 15749

Class: Porphyrin-containing compound metabolism. Proteins placed by automatic annotation (unreviewed entries).

Sub-pathway: sirohydrochlorin from precorrin-2
Step 1 of 1: precorrin-2 dehydrogenase (EC 1.3.1.76). Genes: Gilli_1188 (H2BVX6)
  precorrin-2 + NAD(+) = sirohydrochlorin + NADH + 2 H(+) [RHEA:15613]
